Glycerophospholipid metabolism - Streptomyces coralus
KEGG pathway scoa00564
Organism: Streptomyces coralus (Prokaryotes > Bacteria > Actinomycetota > Streptomyces)
Genes are placed on KEGG's reference pathway by orthology. The organism may not use every step.
Class: Metabolism > Lipid metabolism

Phosphatidylethanolamine (PE) biosynthesis, PA => PS => PE (module M00093, complete in this genome)
Step 1: Phosphatidate => CDP-diacylglycerol. CTP + Phosphatidate <=> Diphosphate + CDP-diacylglycerol (R01799, EC 2.7.7.41). Catalysed by phosphatidate cytidylyltransferase: QU709_11190.
Step 2: CDP-diacylglycerol => Phosphatidylserine. CDP-diacylglycerol + L-Serine <=> CMP + Phosphatidylserine (R01800, EC 2.7.8.8). Catalysed by CDP-diacylglycerol---serine O-phosphatidyltransferase: pssA (QU709_07170).
Step 3: Phosphatidylserine => Phosphatidylethanolamine. Phosphatidylserine <=> Phosphatidylethanolamine + CO2 (R02055, EC 4.1.1.65). Catalysed by phosphatidylserine decarboxylase: QU709_07165.

Further reactions
  Phosphatidylcholine => Choline phosphate + 1,2-Diacyl-sn-glycerol. Phosphatidylcholine + H2O <=> 1,2-Diacyl-sn-glycerol + Choline phosphate (R01312, EC 3.1.4.3). Catalysed by phospholipase C: QU709_05090.
  sn-Glycero-3-phosphocholine => sn-Glycerol 3-phosphate + Choline. sn-Glycero-3-phosphocholine + H2O <=> Choline + sn-Glycerol 3-phosphate (R01030, EC 3.1.4.46). Catalysed by glycerophosphoryl diester phosphodiesterase: QU709_06500, QU709_11080, QU709_21470, QU709_33150, QU709_35835, QU709_36620, QU709_39815.
  sn-Glycerol 3-phosphate <=> Glycerone phosphate. sn-Glycerol 3-phosphate + NAD+ <=> Glycerone phosphate + NADH + H+ (R00842, EC 1.1.1.94). Catalysed by glycerol-3-phosphate dehydrogenase (NAD(P)+): QU709_11475.
  1-Acyl-sn-glycerol 3-phosphate => Phosphatidate. Phosphatidate + CoA <=> 1-Acyl-sn-glycerol 3-phosphate + Acyl-CoA (R02241, EC 2.3.1.51). Catalysed by 1-acyl-sn-glycerol-3-phosphate acyltransferase: QU709_32170, QU709_34500, QU709_35830, QU709_37750.
  Glycerone phosphate => sn-Glycerol 1-phosphate. sn-Glycerol 1-phosphate + NAD+ <=> Glycerone phosphate + NADH + H+ (R05679, EC 1.1.1.261). Catalysed by glycerol-1-phosphate dehydrogenase [NAD(P)+]: QU709_04665.
  sn-Glycerol 1-phosphate => 3-(O-Geranylgeranyl)-sn-glycerol 1-phosphate. Geranylgeranyl diphosphate + sn-Glycerol 1-phosphate <=> Diphosphate + 3-(O-Geranylgeranyl)-sn-glycerol 1-phosphate (R04158, EC 2.5.1.41). Catalysed by phosphoglycerol geranylgeranyltransferase: QU709_09730.
  Glycerone phosphate => sn-Glycerol 1-phosphate. sn-Glycerol 1-phosphate + NADP+ <=> Glycerone phosphate + NADPH + H+ (R05680, EC 1.1.1.261). Catalysed by glycerol-1-phosphate dehydrogenase [NAD(P)+]: QU709_04665.
  sn-Glycerol 3-phosphate <=> Glycerone phosphate. sn-Glycerol 3-phosphate + NADP+ <=> Glycerone phosphate + NADPH + H+ (R00844, EC 1.1.1.94). Catalysed by glycerol-3-phosphate dehydrogenase (NAD(P)+): QU709_11475.
  sn-Glycerol 3-phosphate <=> Glycerone phosphate. sn-Glycerol 3-phosphate + FAD <=> Glycerone phosphate + FADH2 (R00848, EC 1.1.5.3). Catalysed by glycerol-3-phosphate dehydrogenase: QU709_03820, QU709_16110, QU709_35260.
  Phosphatidylethanolamine => Ethanolamine phosphate + 1,2-Diacyl-sn-glycerol. Phosphatidylethanolamine + H2O <=> 1,2-Diacyl-sn-glycerol + Ethanolamine phosphate (R02052, EC 3.1.4.3). Catalysed by phospholipase C: QU709_05090.
  Ethanolamine <=> Acetaldehyde. Ethanolamine <=> Acetaldehyde + Ammonia (R00749, EC 4.3.1.7). Catalysed by ethanolamine ammonia-lyase large subunit: QU709_19020; ethanolamine ammonia-lyase small subunit: eutC (QU709_19015).
  sn-Glycero-3-phosphoethanolamine => Ethanolamine + sn-Glycerol 3-phosphate. sn-Glycero-3-phosphoethanolamine + H2O <=> Ethanolamine + sn-Glycerol 3-phosphate (R01470, EC 3.1.4.46). Catalysed by glycerophosphoryl diester phosphodiesterase: QU709_06500, QU709_11080, QU709_21470, QU709_33150, QU709_35835, QU709_36620, QU709_39815.
  CDP-diacylglycerol => Phosphatidylglycerophosphate. CDP-diacylglycerol + sn-Glycerol 3-phosphate <=> CMP + Phosphatidylglycerophosphate (R01801, EC 2.7.8.5). Catalysed by CDP-diacylglycerol---glycerol-3-phosphate 3-phosphatidyltransferase: pgsA (QU709_10595).
  Phosphatidylglycerol => 1,2-Diacyl-sn-glycerol + 1,2-Diacyl-sn-glycerol. Phosphatidylglycerol + H2O <=> 1,2-Diacyl-sn-glycerol + sn-Glycerol 3-phosphate (R02027, EC 3.1.4.3). Catalysed by phospholipase C: QU709_05090.
  CDP-diacylglycerol + Phosphatidylglycerol => Cardiolipin. Phosphatidylglycerol + CDP-diacylglycerol <=> Cardiolipin + CMP (R02030, EC 2.7.8.41). Catalysed by cardiolipin synthase (CMP-forming): QU709_36835.

Modules complete in this genome
  Phosphatidylethanolamine (PE) biosynthesis, PA => PS => PE (M00093)
